LPS core biosynthesis in Litchfieldella anticariensis FP35 = DSM 16096

Class: Bacterial outer membrane biogenesis. Proteins placed by automatic annotation (unreviewed entries).

Member: D-glycero-beta-D-manno-heptose 1-phosphate adenylyltransferase (EC 2.7.7.70); D-glycero-beta-D-manno-heptose-7-phosphate kinase (EC 2.7.1.167). Genes: hldE (L861_12905, S2KJP4)
  D-glycero-beta-D-manno-heptose 1-phosphate + ATP + H(+) = ADP-D-glycero-beta-D-manno-heptose + diphosphate [RHEA:27465]
  D-glycero-beta-D-manno-heptose 7-phosphate + ATP = D-glycero-beta-D-manno-heptose 1,7-bisphosphate + ADP + H(+) [RHEA:27473]
Member: lipid IVA 3-deoxy-D-manno-octulosonic acid transferase (EC 2.4.99.12). Genes: L861_12900 (S2L7G7)
  lipid IVA (E. coli) + CMP-3-deoxy-beta-D-manno-octulosonate = alpha-Kdo-(2->6)-lipid IVA (E. coli) + CMP + H(+) [RHEA:28066]
Member: 3-deoxy-D-manno-octulosonic acid kinase (EC 2.7.1.166). Genes: kdkA (L861_12915, S2KJT8)
  an alpha-Kdo-(2->6)-lipid IVA + ATP = a 4-O-phospho-alpha-Kdo-(2->6)-lipid IVA + ADP + H(+) [RHEA:74271]
